Nucleotide metabolism > purines > ribonucleotide (RN) anabolism > glycinamide RN synthetase (GARS)
Oryza sativa ssp. japonica, MapMan bin assignment (PLAZA 5.0)

Identifier: 6.1.1.2
Parent bin: Nucleotide metabolism > purines > ribonucleotide (RN) anabolism

Genes assigned to this bin (2):
- LOC4344854 (phosphoribosylamine--glycine ligase)
- LOC4351721 (phosphoribosylamine--glycine ligase)
